Organism: Calamus simplicifolius
Source: MapMan bin assignment (PLAZA 5.0)

Genes assigned to this bin (1):
- CALSI_Maker00008595

MapMan bin: Amino acid metabolism > degradation > branched-chain amino acid > acyl-CoA dehydrogenase oxidation > ETF electron transfer flavoprotein heterodimer > subunit beta
Identifier: 4.2.7.8.1.2
Parent bin: Amino acid metabolism > degradation > branched-chain amino acid > acyl-CoA dehydrogenase oxidation > ETF electron transfer flavoprotein heterodimer
